# Coenzyme metabolism > biotin biosynthesis > 7-keto-8-aminopelargonic acid (KAPA) synthase

Organism: Coffea canephora
Source: MapMan bin assignment (PLAZA 5.0)

Genes assigned to this bin (1):
- Cc02_g04480

Identifier: 7.6.1
Parent bin: Coenzyme metabolism > biotin biosynthesis
